D-Amino acid metabolism - Nocardioides bizhenqiangii
KEGG pathway nbi00470
Organism: Nocardioides bizhenqiangii (Prokaryotes > Bacteria > Actinomycetota > Nocardioides)
Derived from the reference map by orthology, which does not show that the pathway is active here.
Only part of this genome's gene assignments is listed here.
Class: Metabolism > Metabolism of other amino acids

Reactions:
- cis-4-Hydroxy-D-proline => 1-Pyrroline-4-hydroxy-2-carboxylate. cis-4-Hydroxy-D-proline + Oxygen <=> 1-Pyrroline-4-hydroxy-2-carboxylate + Hydrogen peroxide (R04221, EC 1.4.3.3). Catalysed by D-amino-acid oxidase: SHK19_14515.
- D-Arginine => D-Ornithine. D-Arginine + H2O <=> D-Ornithine + Urea (R02458, EC 3.5.3.10). Catalysed by guanidinobutyrase / D-arginase: speB (SHK19_02780).
- D-Ornithine => 5-Amino-2-oxopentanoic acid. D-Ornithine + H2O + Oxygen <=> 5-Amino-2-oxopentanoic acid + Ammonia + Hydrogen peroxide (R02457, EC 1.4.3.3). Catalysed by D-amino-acid oxidase: SHK19_14515.
- D-Arginine => 5-Guanidino-2-oxopentanoate. D-Arginine + H2O + Oxygen <=> 5-Guanidino-2-oxopentanoate + Ammonia + Hydrogen peroxide (R02923, EC 1.4.3.3). Catalysed by D-amino-acid oxidase: SHK19_14515.
- L-Arginine <=> D-Arginine (R00567, EC 5.1.1.10). Catalysed by amino-acid racemase: SHK19_18240.
- L-Alanine <=> D-Alanine (R00401, EC 5.1.1.1). Catalysed by alanine racemase: alr (SHK19_01180), alr (SHK19_17545).
- D-Alanine => D-Alanyl-D-alanine. ATP + 2 D-Alanine <=> ADP + Orthophosphate + D-Alanyl-D-alanine (R01150, EC 6.3.2.4). Catalysed by D-alanine-D-alanine ligase: SHK19_01175, SHK19_07455.
- L-Glutamine <=> D-Glutamine (R00579, EC 5.1.1.10). Catalysed by amino-acid racemase: SHK19_18240.
- D-Glutamine => D-Glutamate. D-Glutamine + H2O <=> D-Glutamate + Ammonia (R01579, EC 3.5.1.2). Catalysed by phosphoribosylformylglycinamidine synthase subunit PurQ / glutaminase: purQ (SHK19_19140).
- D-Glutamate => UDP-N-acetylmuramoyl-L-alanyl-D-glutamate. ATP + UDP-N-acetylmuramoyl-L-alanine + D-Glutamate <=> ADP + Orthophosphate + UDP-N-acetylmuramoyl-L-alanyl-D-glutamate (R02783, EC 6.3.2.9). Catalysed by UDP-N-acetylmuramoylalanine--D-glutamate ligase: murD (SHK19_13675).
- L-Glutamate <=> D-Glutamate (R00260, EC 5.1.1.3). Catalysed by glutamate racemase: murI (SHK19_05670).
- L-Serine <=> D-Serine (R00589, EC 5.1.1.10). Catalysed by amino-acid racemase: SHK19_18240.
- L-Ornithine <=> D-Ornithine (R00672, EC 5.1.1.10). Catalysed by amino-acid racemase: SHK19_18240.
- D-Phenylalanine => Phenylpyruvate. D-Phenylalanine + H2O + Quinone <=> Phenylpyruvate + Ammonia + Hydroquinone (R01374, EC 1.4.5.1). Catalysed by D-amino-acid dehydrogenase: SHK19_02600.
- L-Cysteine <=> D-Cysteine (R00903, EC 5.1.1.10). Catalysed by amino-acid racemase: SHK19_18240.
- D-Proline => 1-Pyrroline-2-carboxylate. D-Proline + Oxygen <=> 1-Pyrroline-2-carboxylate + Hydrogen peroxide (R02894, EC 1.4.3.3). Catalysed by D-amino-acid oxidase: SHK19_14515.
- LL-2,6-Diaminoheptanedioate <=> meso-2,6-Diaminoheptanedioate (R02735, EC 5.1.1.7). Catalysed by diaminopimelate epimerase: dapF (SHK19_03190).
- meso-2,6-Diaminoheptanedioate => L-Lysine. meso-2,6-Diaminoheptanedioate <=> L-Lysine + CO2 (R00451, EC 4.1.1.20). Catalysed by diaminopimelate decarboxylase: lysA (SHK19_14660).
- L-Lysine <=> D-Lysine (R00460, EC 5.1.1.10). Catalysed by amino-acid racemase: SHK19_18240.
- D-Lysine <=> (2R,5S)-2,5-Diaminohexanoate (R02852, EC 5.4.3.3). Catalysed by beta-lysine 5,6-aminomutase alpha subunit: SHK19_11340; beta-lysine 5,6-aminomutase beta subunit: SHK19_11335.
